L-methionine biosynthesis via salvage pathway in Actinoallomurus bryophytorum

Class: Amino-acid biosynthesis. Proteins placed by automatic annotation (unreviewed entries).

Sub-pathway: L-methionine from S-methyl-5-thio-alpha-D-ribose 1-phosphate
Step 1 of 6: S-methyl-5-thioribose-1-phosphate isomerase (EC 5.3.1.23). Genes: mtnA (FB559_3999, A0A543CMP0)
  5-(methylsulfanyl)-alpha-D-ribose 1-phosphate = 5-(methylsulfanyl)-D-ribulose 1-phosphate [RHEA:19989]
